# Pentose phosphate pathway - Achromobacter mucicolens
KEGG pathway amui00030
Organism: Achromobacter mucicolens (Prokaryotes > Bacteria > Betaproteobacteria > Achromobacter)
Derived from the reference map by orthology, which does not show that the pathway is active here.
Only part of this genome's gene assignments is listed here.
Class: Metabolism > Carbohydrate metabolism

The pentose phosphate pathway is a process of glucose turnover that produces NADPH as reducing equivalents and pentoses as essential parts of nucleotides. There are two different phases in the pathway. One is irreversible oxidative phase in which glucose-6P is converted to ribulose-5P by oxidative decarboxylation, and NADPH is generated. The other is reversible non-oxidative phase in which phosphorylated sugars are interconverted to generate xylulose-5P, ribulose-5P, and ribose-5P. Phosphoribosyl pyrophosphate (PRPP) formed from ribose-5P is an activated compound used in the biosynthesis of histidine and purine/pyrimidine nucleotides. This pathway map also shows the Entner-Doudoroff pathway where 6-P-gluconate is dehydrated and then cleaved into pyruvate and glyceraldehyde-3P.

Pentose phosphate pathway, non-oxidative phase, fructose-6P => ribose-5P (module M00007, complete in this genome):
(1) D-Fructose 6-phosphate + D-Glyceraldehyde 3-phosphate <=> D-Erythrose 4-phosphate + D-Xylulose 5-phosphate (R01067, EC 2.2.1.1). Catalysed by transketolase: PE062_16340.
(2) D-Erythrose 4-phosphate + D-Fructose 6-phosphate <=> Sedoheptulose 7-phosphate + D-Glyceraldehyde 3-phosphate. Sedoheptulose 7-phosphate + D-Glyceraldehyde 3-phosphate <=> D-Erythrose 4-phosphate + D-Fructose 6-phosphate (R08575, EC 2.2.1.2). Catalysed by transaldolase: tal (PE062_16655).
(3) Sedoheptulose 7-phosphate + D-Glyceraldehyde 3-phosphate <=> D-Ribose 5-phosphate + D-Xylulose 5-phosphate (R01641, EC 2.2.1.1). Catalysed by transketolase: PE062_16340.
(4) D-Xylulose 5-phosphate <=> D-Ribulose 5-phosphate. D-Ribulose 5-phosphate <=> D-Xylulose 5-phosphate (R01529, EC 5.1.3.1). Catalysed by ribulose-phosphate 3-epimerase: rpe (PE062_25725).
(5) D-Ribulose 5-phosphate <=> D-Ribose 5-phosphate. D-Ribose 5-phosphate <=> D-Ribulose 5-phosphate (R01056, EC 5.3.1.6). Catalysed by ribose 5-phosphate isomerase A: rpiA (PE062_04965).

Pentose phosphate pathway (Pentose phosphate cycle) (module M00004, partly present):
(1) beta-D-Glucose 6-phosphate => D-Glucono-1,5-lactone 6-phosphate. Reaction R02736 or R10907.
(2) D-Glucono-1,5-lactone 6-phosphate => 6-Phospho-D-gluconate. D-Glucono-1,5-lactone 6-phosphate + H2O <=> 6-Phospho-D-gluconate (R02035, EC 3.1.1.31). Catalysed by 6-phosphogluconolactonase: PE062_17965.
(3) 6-Phospho-D-gluconate => D-Ribulose 5-phosphate. Reaction R01528 or R10221.
(4) D-Ribulose 5-phosphate <=> D-Xylulose 5-phosphate. Reaction R01529 (rpe), as in step 4 of module M00007.
(5) From the product of step 3: D-Ribulose 5-phosphate <=> D-Ribose 5-phosphate. Reaction R01056 (rpiA), as in step 5 of module M00007.
(6) D-Ribose 5-phosphate + D-Xylulose 5-phosphate <=> Sedoheptulose 7-phosphate + D-Glyceraldehyde 3-phosphate. Reaction R01641 (PE062_16340), as in step 3 of module M00007.
(7) Sedoheptulose 7-phosphate + D-Glyceraldehyde 3-phosphate <=> D-Erythrose 4-phosphate + D-Fructose 6-phosphate. Reaction R08575 (tal), as in step 2 of module M00007.
(8) D-Erythrose 4-phosphate + D-Xylulose 5-phosphate <=> D-Fructose 6-phosphate + D-Glyceraldehyde 3-phosphate. Reaction R01067 (PE062_16340), as in step 1 of module M00007.
(9) D-Fructose 6-phosphate <=> alpha-D-Glucose 6-phosphate. alpha-D-Glucose 6-phosphate <=> D-Fructose 6-phosphate (R13199, EC 5.3.1.9). Catalysed by glucose-6-phosphate isomerase: pgi (PE062_14420), pgi (PE062_19765).
(10) alpha-D-Glucose 6-phosphate <=> beta-D-Glucose 6-phosphate (R02739, EC 5.3.1.9). Catalysed by glucose-6-phosphate isomerase: pgi.

Further reactions:
  D-Fructose 1,6-bisphosphate <=> D-Glyceraldehyde 3-phosphate. D-Fructose 1,6-bisphosphate <=> Glycerone phosphate + D-Glyceraldehyde 3-phosphate (R01068, EC 4.1.2.13). Catalysed by fructose-bisphosphate aldolase, class II: fba (PE062_16930).
  2-Dehydro-3-deoxy-6-phospho-D-gluconate <=> D-Glyceraldehyde 3-phosphate + Pyruvate (R05605, EC 4.1.2.14). Catalysed by 2-dehydro-3-deoxyphosphogluconate aldolase / (4S)-4-hydroxy-2-oxoglutarate aldolase: PE062_01240.
  D-Fructose 1,6-bisphosphate => D-Fructose 6-phosphate. D-Fructose 1,6-bisphosphate + H2O <=> D-Fructose 6-phosphate + Orthophosphate (R00762, EC 3.1.3.11). Catalysed by fructose-1,6-bisphosphatase I: PE062_04545.
  alpha-D-Glucose 6-phosphate <=> beta-D-Fructose 6-phosphate (R02740, EC 5.3.1.9). Catalysed by glucose-6-phosphate isomerase: pgi.
  D-Gluconic acid => 2-Keto-D-gluconic acid. D-Gluconic acid + FAD <=> 2-Keto-D-gluconic acid + FADH2 (R01741, EC 1.1.99.3). Catalysed by gluconate 2-dehydrogenase gamma chain: PE062_11595.
  D-Glucono-1,5-lactone => D-Gluconic acid. D-Glucono-1,5-lactone + H2O <=> D-Gluconic acid (R01519, EC 3.1.1.17). Catalysed by gluconolactonase: PE062_18505.
  alpha-D-Ribose 1-phosphate <=> D-Ribose 5-phosphate (R01057, EC 5.4.2.2). Catalysed by phosphomannomutase / phosphoglucomutase: PE062_14425.

Modules complete in this genome:
  Pentose phosphate pathway, non-oxidative phase, fructose-6P => ribose-5P (M00007)
